Organism: Cardamine hirsuta
Source: MapMan bin assignment (PLAZA 5.0)

Genes assigned to this bin (1):
- CARHR040540

MapMan bin: Nucleotide metabolism > pyrimidines > catabolism > pseudouridine catabolic pathway > pseudouridine monophosphate glycosylase (PUMY)
Identifier: 6.2.4.7.2
Parent bin: Nucleotide metabolism > pyrimidines > catabolism > pseudouridine catabolic pathway
